A KEGG organism pathway
Organism: Dickeya parazeae (Prokaryotes > Bacteria > Enterobacteria > Dickeya)
Genes are placed on KEGG's reference pathway by orthology. The organism may not use every step.

Reactions:
5-Carboxy-2-pentenoyl-CoA => (3S)-3-Hydroxyadipyl-CoA. 5-Carboxy-2-pentenoyl-CoA + H2O <=> (3S)-3-Hydroxyadipyl-CoA (R06942, EC 4.2.1.17). Catalysed by 3-hydroxyacyl-CoA dehydrogenase / enoyl-CoA hydratase / 3-hydroxybutyryl-CoA epimerase: Dd586_2799; 3-hydroxyacyl-CoA dehydrogenase / enoyl-CoA hydratase / 3-hydroxybutyryl-CoA epimerase / enoyl-CoA isomerase: Dd586_0200.
(3S)-3-Hydroxyadipyl-CoA => 3-Oxoadipyl-CoA. (3S)-3-Hydroxyadipyl-CoA + NAD+ <=> 3-Oxoadipyl-CoA + NADH + H+ (R06941, EC 1.1.1.35). Catalysed by 3-hydroxyacyl-CoA dehydrogenase / enoyl-CoA hydratase / 3-hydroxybutyryl-CoA epimerase: Dd586_2799; 3-hydroxyacyl-CoA dehydrogenase / enoyl-CoA hydratase / 3-hydroxybutyryl-CoA epimerase / enoyl-CoA isomerase: Dd586_0200.

This pathway is Caprolactam degradation - Dickeya parazeae.
KEGG pathway ddc00930
Class: Metabolism > Xenobiotics biodegradation and metabolism
